A KEGG organism pathway
Organism: Brevundimonas subvibrioides (Prokaryotes > Bacteria > Alphaproteobacteria > Brevundimonas)
Derived from the reference map by orthology, which does not show that the pathway is active here.

[Reactions]
2,5-Dichloro-carboxymethylenebut-2-en-4-olide => 2,5-Dichloro-4-oxohex-2-enedioate. 2,5-Dichloro-carboxymethylenebut-2-en-4-olide + H2O <=> 2,5-Dichloro-4-oxohex-2-enedioate (R06835, EC 3.1.1.45). Catalysed by carboxymethylenebutenolidase: Bresu_2586, Bresu_0208.
cis-2-Chloro-4-carboxymethylenebut-2-en-1,4-olide => 2-Chloromaleylacetate. cis-2-Chloro-4-carboxymethylenebut-2-en-1,4-olide + H2O <=> 2-Chloromaleylacetate (R05511, EC 3.1.1.45). Catalysed by carboxymethylenebutenolidase: Bresu_2586, Bresu_0208.
trans-4-Carboxymethylenebut-2-en-4-olide => 2-Maleylacetate. trans-4-Carboxymethylenebut-2-en-4-olide + H2O <=> 2-Maleylacetate (R06838, EC 3.1.1.45). Catalysed by carboxymethylenebutenolidase: Bresu_2586, Bresu_0208.
cis-4-Carboxymethylenebut-2-en-4-olide => 2-Maleylacetate. cis-4-Carboxymethylenebut-2-en-4-olide + H2O <=> 2-Maleylacetate (R03893, EC 3.1.1.45). Catalysed by carboxymethylenebutenolidase: Bresu_2586, Bresu_0208.
Protoanemonin => cis-Acetylacrylate. Protoanemonin + H2O <=> cis-Acetylacrylate (R05510, EC 3.1.1.45). Catalysed by carboxymethylenebutenolidase: Bresu_2586, Bresu_0208.
2,3,5-Trichlorodienelactone => 2,3,5-Trichloromaleylacetate. 2,3,5-Trichlorodienelactone + H2O <=> 2,3,5-Trichloromaleylacetate (R09136, EC 3.1.1.45). Catalysed by carboxymethylenebutenolidase: Bresu_2586, Bresu_0208.

The pathway described above: Chlorocyclohexane and chlorobenzene degradation - Brevundimonas subvibrioides
KEGG pathway bsb00361
Class: Metabolism > Xenobiotics biodegradation and metabolism
